A KEGG organism pathway
Organism: Enhydra lutris kenyoni (northern sea otter) (Eukaryotes > Animals > Mammals > Carnivora)
The steps and any description are KEGG's general ones. This genome's genes are matched to them by orthology.

Interactions and regulation (reference wiring, genes placed by orthology)
Key: -> activation, -| inhibition, => induced expression, =| repressed expression, --- binding, -+- dissociation, ..> indirect effect, -/- lost interaction, ... state change.
111145636 [RAC1] -> the complex of WASF1/WASF2/WASF3 + 111139700 [ABI1] + 111143691 [NCKAP1]/111157715 [NCKAP1] + 111140821 [CYFIP]/111161911 [CYFIP] + BRK1
111145790 [CYTH] group (111145790 [CYTH], 111157517 [CYTH], 111160467 [CYTH], 111160756 [CYTH]) -> ARF6
ARF6 -> ARF1/111158094 [ARF1_2]
ARF1/111158094 [ARF1_2] -> the complex of WASF1/WASF2/WASF3 + 111139700 [ABI1] + 111143691 [NCKAP1]/111157715 [NCKAP1] + 111140821 [CYFIP]/111161911 [CYFIP] + BRK1
111139489 [ARHGEF1] -> 111144026 [RHOA]; 111154823 [CDC42]
111154823 [CDC42] -> 111145734 [ACTB_G1]/111160249 [ACTB_G1] (indirect effect)
111144026 [RHOA] -> 111145734 [ACTB_G1]/111160249 [ACTB_G1] (indirect effect)
WASF1/WASF2/WASF3 -> ACTR2 group (ACTR2, ACTR3, ACTR3B, 111146006 [ARPC5], 111150789 [ARPC5], 111143772 [ARPC4], 111156515 [ARPC3], 111156780 [ARPC3], 111145545 [ARPC1A_B], 111145659 [ARPC1A_B], 111144070 [ARPC2])
ACTR2 group -> 111145734 [ACTB_G1]/111160249 [ACTB_G1]
111151265 [MYO1] group (111151265 [MYO1], 111151444 [MYO1], 111153190 [MYO1], 111156492 [MYO1], 111156998 [MYO1], 111160183 [MYO1], 111160816 [MYO1], 111161642 [MYO1], 111142499 [MYO5], 111147629 [MYO6], 111153425 [MYO10], 111155989 [MYH9s], 111157586 [MYH9s], 111160648 [MYH9s], 111161080 [MYH9s]) --- 111145734 [ACTB_G1]/111160249 [ACTB_G1]
111145636 [RAC1] -> WASF2
WASF2 -> ACTR2 group
111149799 [F2] -> 111145805 [LPAR1] group (111145805 [LPAR1], 111144147 [LPAR2], 111160942 [LPAR4], 111159825 [LPAR5], 111148319 [F2R])
111145805 [LPAR1] group -> 111146098 [GNA12]/111158131 [GNA13]
111146098 [GNA12]/111158131 [GNA13] -> 111139489 [ARHGEF1]/111139050 [ARHGEF11]/111153798 [ARHGEF12]
111139489 [ARHGEF1]/111139050 [ARHGEF11]/111153798 [ARHGEF12] -> 111144026 [RHOA]
111144026 [RHOA] -> 111142435 [ROCK1]/111154090 [ROCK2]
1-Acyl-sn-glycerol 3-phosphate -> 111145805 [LPAR1] group
NHERF1 -> 111158717 [EZR]
111158717 [EZR] -> 111144026 [RHOA] (indirect effect)
111142067 [TUBA] group (111142067 [TUBA], 111142377 [TUBA], 111142381 [TUBA], 111143142 [TUBA], 111144980 [TUBA], 111151071 [TUBA], 111157712 [TUBA], 111157713 [TUBA], 111157791 [TUBA], 111158635 [TUBA], 111158883 [TUBA], 111159721 [TUBA]) -| 111138883 [ARHGEF2]
111138883 [ARHGEF2] -> 111144026 [RHOA]
111154823 [CDC42] -> WASL
WASL -> ACTR2 group
111141694 [TUBB] group (111141694 [TUBB], 111142513 [TUBB], 111146420 [TUBB], 111152509 [TUBB], 111152799 [TUBB], 111156662 [TUBB], 111156744 [TUBB], 111161751 [TUBB]) -| 111138883 [ARHGEF2]
111158456 [IL1B] -> 111155931 [IL1R1]
111155931 [IL1R1] -> the complex of MYD88 + TIRAP
PTPN6/PTPN11/111154862 [PTPN11] -| 111150027 [TRAF6]
111150027 [TRAF6] -> the complex of TAB2/TAB3/111157505 [MAP3K7IP1] + 111158801 [MAP3K7]
the complex of TAB2/TAB3/111157505 [MAP3K7IP1] + 111158801 [MAP3K7] -> the complex of 111144397 [IKBKB] + CHUK + IKBKG (phosphorylation)
the complex of TAB2/TAB3/111157505 [MAP3K7IP1] + 111158801 [MAP3K7] -> 111142759 [ERK]/111162236 [ERK]; 111144860 [JNK]/111154016 [JNK]/111158897 [JNK]; 111152183 [P38] group (111152183 [P38], 111152267 [P38], 111157625 [P38], 111157628 [P38]) (indirect effect)
the complex of 111144397 [IKBKB] + CHUK + IKBKG -> 111140276 [NFKBIA]/111161594 [NFKBIB] (phosphorylation)
111140276 [NFKBIA]/111161594 [NFKBIB] -+- the complex of 111149956 [RELA] + 111153611 [NFKB1]
the complex of 111149956 [RELA] + 111153611 [NFKB1] => 111152248 [TNF]; 111158456 [IL1B]; 111147365 [IL6]; 111149115 [IL8]
111144860 [JNK]/111154016 [JNK]/111158897 [JNK] -> FOS/JUN (phosphorylation)
FOS/JUN => 111152248 [TNF]; 111158456 [IL1B]; 111147365 [IL6]; 111149115 [IL8]
111142759 [ERK]/111162236 [ERK] -> FOS/JUN (phosphorylation)
111152183 [P38] group -> FOS/JUN (phosphorylation)
NCK1/111155877 [NCK2] -> 111145579 [WIPF]/111147292 [WIPF]/111151582 [WIPF]
111145579 [WIPF]/111147292 [WIPF]/111151582 [WIPF] -> WASL
Lipopolysaccharide -> 111146042 [TLR4]
111146042 [TLR4] -> the complex of MYD88 + TIRAP
111150868 [TLR5] -> MYD88
MYD88 -> 111139109 [IRAK1]/111157836 [IRAK4]
111139109 [IRAK1]/111157836 [IRAK4] -> 111150027 [TRAF6]
RPS3 -> 111149956 [RELA]
111152248 [TNF] -> 111159748 [TNFRSF1A]
111159748 [TNFRSF1A] -> 111152832 [TRADD]; the complex of 111149616 [FADD] + 111152832 [TRADD]
111152832 [TRADD] -> 111145476 [TRAF2]/111146100 [TRAF2]
111145476 [TRAF2]/111146100 [TRAF2] -> 111156712 [RIPK1]
111156712 [RIPK1] -> the complex of TAB2/TAB3/111157505 [MAP3K7IP1] + 111158801 [MAP3K7]
the complex of 111149616 [FADD] + 111152832 [TRADD] -> 111141026 [CASP8]
111141026 [CASP8] -> 111144607 [CASP3]; 111145267 [CASP7]
111140561 [GAPDH] group (111140561 [GAPDH], 111140562 [GAPDH], 111151005 [GAPDH], 111153258 [GAPDH], 111153592 [GAPDH], 111159713 [GAPDH], 111160720 [GAPDH], 111161852 [GAPDH]) -> 111145476 [TRAF2]/111146100 [TRAF2]
111152154 [TNFSF10] -> 111150032 [TNFRSF10A_B]
111150032 [TNFRSF10A_B] -> 111149616 [FADD]
111149616 [FADD] -> 111141026 [CASP8]
111150819 [TNFSF6]/111150909 [TNFSF6] -> 111144883 [TNFRSF6]
111144883 [TNFRSF6] -> 111149616 [FADD]
111157828 [TMBIM6] -| 111152355 [BAK]; 111160657 [BAX]
111160657 [BAX] -> 111141900 [CYC]/111142635 [CYC]/111147305 [CYC] (indirect effect)
111141900 [CYC]/111142635 [CYC]/111147305 [CYC] -> 111154673 [CASP9]
111154673 [CASP9] -> 111144607 [CASP3]; 111145267 [CASP7]
111152355 [BAK] -> 111141900 [CYC]/111142635 [CYC]/111147305 [CYC] (indirect effect)
111154413 [ABCF2] -| 111154673 [CASP9] (indirect effect)
111139817 [NLRP3] -> 111162289 [PYCARD]
Lipopolysaccharide -> 111153907 [CASP4]

Genes
111140561: glyceraldehyde-3-phosphate dehydrogenase-like [K00134; EC 1.2.1.12]
111140562: glyceraldehyde-3-phosphate dehydrogenase-like [K00134; EC 1.2.1.12]
111151005: glyceraldehyde-3-phosphate dehydrogenase-like [K00134; EC 1.2.1.12]
111153258: glyceraldehyde-3-phosphate dehydrogenase-like [K00134; EC 1.2.1.12]
111153592: glyceraldehyde-3-phosphate dehydrogenase-like [K00134; EC 1.2.1.12]
111159713: glyceraldehyde-3-phosphate dehydrogenase isoform X1 [K00134; EC 1.2.1.12]
111160720: glyceraldehyde-3-phosphate dehydrogenase-like [K00134; EC 1.2.1.12]
111161852: glyceraldehyde-3-phosphate dehydrogenase-like [K00134; EC 1.2.1.12]
111149799: prothrombin isoform X1 [K01313; EC 3.4.21.5]
111160657: apoptosis regulator BAX isoform X1 [K02159]
111144607: caspase-3 [K02187; EC 3.4.22.56]
111149616: FAS-associated death domain protein [K02373]
111153611: nuclear factor NF-kappa-B p105 subunit [K02580]
111161594: NF-kappa-B inhibitor beta [K02581]
111156712: receptor-interacting serine/threonine-protein kinase 1 [K02861; EC 2.7.11.1]
RPS3 (111159428): small subunit ribosomal protein S3e [K02985]
111152248: tumor necrosis factor isoform X1 [K03156]
111159748: tumor necrosis factor receptor superfamily member 1A [K03158]
111152832: tumor necrosis factor receptor type 1-associated DEATH domain protein [K03171]
111145476: TNF receptor-associated factor 2-like [K03173; EC 2.3.2.27]
111146100: TNF receptor-associated factor 2 isoform X1 [K03173; EC 2.3.2.27]
111150027: TNF receptor-associated factor 6 [K03175; EC 2.3.2.27]
111148319: coagulation factor II (thrombin) receptor [K03914]
111160942: lysophosphatidic acid receptor 4 [K04275]
111145805: lysophosphatidic acid receptor 1 [K04289]
111144147: lysophosphatidic acid receptor 2 [K04291]
111146098: guanine nucleotide-binding protein subunit alpha-12 isoform X1 [K04346]
111142759: mitogen-activated protein kinase 1 [K04371; EC 2.7.11.24]
111162236: LOW QUALITY PROTEIN: mitogen-activated protein kinase 3 [K04371; EC 2.7.11.24]
FOS (111148602): proto-oncogene protein c-fos [K04379]
111155931: interleukin 1 receptor type I [K04386]
111150819: tumor necrosis factor ligand superfamily member 6-like [K04389]
111150909: tumor necrosis factor ligand superfamily member 6 [K04389]
111144883: tumor necrosis factor receptor superfamily member 6 [K04390]
111145636: ras-related C3 botulinum toxin substrate 1 isoform X1 [K04392]
111154823: cell division control protein 42 homolog isoform X1 [K04393]
111153907: LOW QUALITY PROTEIN: caspase-13-like [K04394; EC 3.4.22.57, 3.4.22.64]
111145267: caspase-7 isoform X1 [K04397; EC 3.4.22.60]
111141026: caspase-8 isoform X1 [K04398; EC 3.4.22.61]
111154673: caspase-9 isoform X1 [K04399; EC 3.4.22.62]
111157505: TAK1-binding protein 1 [K04403]
TAB2 (111147521): TAK1-binding protein 2 [K04404]
111154419: serine/threonine-protein kinase PAK 1 [K04409; EC 2.7.11.1]
111154988: serine/threonine-protein kinase PAK 2 [K04410; EC 2.7.11.1]
111158801: mitogen-activated protein kinase kinase kinase 7 isoform X1 [K04427; EC 2.7.11.25]
111144860: mitogen-activated protein kinase 8 [K04440; EC 2.7.11.24]
111154016: mitogen-activated protein kinase 10 isoform X1 [K04440; EC 2.7.11.24]
111158897: mitogen-activated protein kinase 9 isoform X1 [K04440; EC 2.7.11.24]
111152183: mitogen-activated protein kinase 14 isoform X1 [K04441; EC 2.7.11.24]
111152267: mitogen-activated protein kinase 13 [K04441; EC 2.7.11.24]
111157625: mitogen-activated protein kinase 11 isoform X1 [K04441; EC 2.7.11.24]
111157628: mitogen-activated protein kinase 12 isoform X1 [K04441; EC 2.7.11.24]
JUN (111143174): transcription factor AP-1 [K04448]
CHUK (111144921): inhibitor of nuclear factor kappa-B kinase subunit alpha isoform X1 [K04467; EC 2.7.11.10]
111144026: transforming protein RhoA isoform X1 [K04513]
111142435: rho-associated protein kinase 1 isoform X1 [K04514; EC 2.7.11.39]
111158456: interleukin-1 beta [K04519]
111158131: guanine nucleotide-binding protein subunit alpha-13 isoform X1 [K04639]
111152154: LOW QUALITY PROTEIN: tumor necrosis factor ligand superfamily member 10 [K04721]
111150032: tumor necrosis factor receptor superfamily member 10A/B [K04722]
MYD88 (111159049): myeloid differentiation primary response protein MyD88 [K04729]
111139109: interleukin-1 receptor-associated kinase 1 isoform X1 [K04730; EC 2.7.11.1]
111157836: interleukin-1 receptor-associated kinase 4 isoform X1 [K04733; EC 2.7.11.1]
111140276: NF-kappa-B inhibitor alpha [K04734]
111149956: transcription factor p65 [K04735]
TIRAP (111153868): toll-interleukin 1 receptor (TIR) domain-containing adaptor protein [K05403]
111147365: interleukin-6 isoform X1 [K05405]
111153900: interleukin-18 [K05482]
BAIAP2 (111160439): BAI1-associated protein 2 [K05627]
111145734: actin, cytoplasmic 1 [K05692]
111160249: actin, cytoplasmic 2 [K05692]
PTPN6 (111159680): tyrosine-protein phosphatase non-receptor type 6 [K05697; EC 3.1.3.48]
TJP1 (111152592): tight junction protein ZO-1 isoform X1 [K05701]
111158275: tyrosine-protein kinase Fyn isoform X1 [K05703; EC 2.7.10.2]
111141563: proto-oncogene tyrosine-protein kinase Src [K05704; EC 2.7.10.2]
111155558: integrin beta-1 isoform X1 [K05719]
111160957: serine/threonine-protein kinase PAK 3 [K05733; EC 2.7.11.1]
WASF2 (111142836): WAS protein family, member 2 [K05748]
111140821: cytoplasmic FMR1 interacting protein [K05749]
111161911: cytoplasmic FMR1 interacting protein [K05749]
111143691: NCK-associated protein 1 [K05750]
111157715: NCK-associated protein 1 [K05750]
BRK1 (111144015): chromosome 3 open reading frame 10 [K05752]
WASF1 (111158284): WAS protein family, member 1 [K05753]
111146006: actin related protein 2/3 complex, subunit 5 [K05754]
111150789: actin related protein 2/3 complex, subunit 5 [K05754]
111143772: actin related protein 2/3 complex, subunit 4 [K05755]
111156515: actin related protein 2/3 complex, subunit 3 [K05756]
111156780: actin related protein 2/3 complex, subunit 3 [K05756]
111145545: actin related protein 2/3 complex, subunit 1A/1B [K05757]
111145659: actin related protein 2/3 complex, subunit 1A/1B [K05757]
111144070: actin related protein 2/3 complex, subunit 2 [K05758]
WASF3 (111159899): WAS protein family, member 3 [K06083]
111142578: claudin-5 [K06087]
111143502: claudin-19 [K06087]
111144622: claudin-22-like [K06087]
111144623: putative claudin-24 [K06087]
111144642: claudin-23 [K06087]
111145574: claudin-15 isoform X1 [K06087]
111145911: claudin-4 [K06087]
111146188: claudin-3 [K06087]
111147025: claudin-10 isoform X1 [K06087]
111147062: LOW QUALITY PROTEIN: claudin-16 [K06087]
CLDN12 (111147329): claudin-12 [K06087]
111150697: claudin-1 isoform X1 [K06087]
111151865: claudin-11 [K06087]
CLDN25 (111154012): putative claudin-25 [K06087]
111155137: claudin-18 isoform X1 [K06087]
111155806: claudin-8 [K06087]
111155821: claudin-14 [K06087]
111155829: claudin-17 [K06087]
111156182: claudin-6 [K06087]
111156184: LOW QUALITY PROTEIN: claudin-9 [K06087]
111157088: claudin-34 [K06087]
111158680: claudin-20 [K06087]
111161122: claudin-7 isoform X1 [K06087]
111161308: claudin-2 [K06087]
111155304: occludin [K06088]
111149641: src substrate cortactin isoform X1 [K06106]
111154940: hematopoietic lineage cell-specific protein [K06106]
111154413: ATP-binding cassette, subfamily F, member 2 [K06185]
111146116: tyrosine-protein kinase ABL1 isoform X1 [K06619; EC 2.7.10.2]
111144397: inhibitor of nuclear factor kappa-B kinase subunit beta isoform X1 [K07209; EC 2.7.11.10]
IKBKG (111139191): NF-kappa-B essential modulator [K07210]
111154862: LOW QUALITY PROTEIN: tyrosine-protein phosphatase non-receptor type 11-like [K07293; EC 3.1.3.48]
PTPN11 (111156454): tyrosine-protein phosphatase non-receptor type 11 [K07293; EC 3.1.3.48]
NCK1 (111155007): NCK adaptor protein 1 [K07365]
111142067: tubulin alpha-1A chain-like [K07374]
111142377: tubulin alpha-3 chain [K07374]
111142381: tubulin alpha-3 chain [K07374]
111143142: tubulin alpha-4A chain [K07374]
111144980: putative tubulin-like protein alpha-4B [K07374]
111151071: tubulin alpha-8 chain isoform X1 [K07374]
111157712: tubulin alpha-1B chain [K07374]
111157713: tubulin alpha-1A chain [K07374]
111157791: tubulin alpha-1C chain [K07374]
111158635: LOW QUALITY PROTEIN: tubulin alpha chain-like 3 [K07374]
111158883: tubulin alpha-1A chain-like [K07374]
111159721: tubulin alpha-8 chain isoform X1 [K07374]
111141694: tubulin beta-1 chain [K07375]
111142513: tubulin beta-6 chain isoform X1 [K07375]
111146420: tubulin beta-4B chain isoform X1 [K07375]
111152509: tubulin beta chain isoform X1 [K07375]
111152799: tubulin beta-3 chain [K07375]
111156662: tubulin beta-2A chain isoform X1 [K07375]
111156744: tubulin beta-2B chain isoform X1 [K07375]
111161751: tubulin beta-4A chain isoform X1 [K07375]
111153798: Rho guanine nucleotide exchange factor 12 [K07532]
111148163: ras-related protein Rab-1A [K07874]
ARF1 (111139405): ADP-ribosylation factor 1 [K07937]
111158094: ADP-ribosylation factor 2 [K07937]
ARF6 (111140129): ADP-ribosylation factor 6 [K07941]
111158717: ezrin [K08007]
111159825: lysophosphatidic acid receptor 5 [K08390]
111141900: cytochrome c [K08738]
111142635: cytochrome c [K08738]
111147305: cytochrome c [K08738]
111149115: interleukin-8 [K10030]
111146042: toll-like receptor 4 [K10160]
111150868: toll-like receptor 5 [K10168]
111155989: myosin-11 isoform X1 [K10352]
111157586: myosin-9 isoform X1 [K10352]
111160648: myosin-14 isoform X1 [K10352]
111161080: myosin-10 isoform X1 [K10352]
111151265: unconventional myosin-Ic isoform X1 [K10356]
111151444: unconventional myosin-Id [K10356]
111153190: unconventional myosin-Ie [K10356]
111156492: unconventional myosin-Ih [K10356]
111156998: unconventional myosin-Ig [K10356]
111160183: unconventional myosin-Ia [K10356]
111160816: unconventional myosin-Ib isoform X1 [K10356]
111161642: unconventional myosin-If [K10356]
111142499: unconventional myosin-Vb [K10357]
111147629: unconventional myosin-VI isoform X1 [K10358]
111141020: LOW QUALITY PROTEIN: nucleolin-like [K11294]
NUCLEOLIN (111143054): nucleolin isoform X1 [K11294]
111139489: Rho guanine nucleotide exchange factor 1 [K12330]
111139050: rho guanine nucleotide exchange factor 11 isoform X1 [K12331]
111153425: myosin X [K12559]
111138883: Rho guanine nucleotide exchange factor 2 [K12791]
TAB3 (111150506): TAK1-binding protein 3 [K12793]
111162289: apoptosis-associated speck-like protein containing a CARD isoform X1 [K12799]
111139817: NACHT, LRR and PYD domains-containing protein 3 isoform X1 [K12800]
NHERF1 (111160256): Na(+)\/H(+) exchange regulatory cofactor NHE-RF1 [K13365]
SEC24C (111144815): protein transport protein Sec24C isoform X1 [K14007]
SEC24B (111153827): protein transport protein Sec24B isoform X1 [K14007]
111152355: bcl-2 homologous antagonist\/killer [K14021]
ACTR2 (111147990): actin-related protein 2 isoform X1 [K17260]
111154090: rho-associated protein kinase 2 isoform X1 [K17388; EC 2.7.11.39]
111145790: cytohesin [K18441]
111157517: cytohesin [K18441]
111160467: cytohesin [K18441]
111160756: cytohesin [K18441]
ACTR3 (111142734): actin-related protein 3 [K18584]
ACTR3B (111154416): actin-related protein 3B isoform X1 [K18584]
111145579: WAS/WASL-interacting protein [K19475]
111147292: WAS/WASL-interacting protein [K19475]
111151582: WAS/WASL-interacting protein [K19475]
111155877: NCK adaptor protein 2 [K19862]
111148703: p24 family protein delta-1 [K20352]
111157828: Bax inhibitor 1 [K21889]
WASL (111151935): neural Wiskott-Aldrich syndrome protein [K23612]
111139700: abl interactor 1 [K23649]

This pathway is Pathogenic Escherichia coli infection - Enhydra lutris kenyoni (northern sea otter).
KEGG pathway elk05130
Class: Human Diseases > Infectious disease: bacterial

Enteropathogenic E. coli (EPEC) and enterohemorrhagic E. coli (EHEC) are closely related pathogenic strains of Escherichia coli. The hallmark of EPEC/EHEC infections is induction of attaching and effacing (A/E) lesions that damage intestinal epithelial cells. The capacity to form A/E lesions is encoded mainly by the locus of enterocyte effacement (LEE) pathogenicity island. Tir, Map, EspF, EspG are known LEE-encoded effector proteins secreted via the type III secretion system, which is also LEE-encoded, into the host cell. EPEC and EHEC Tir's link the extracellular bacterium to the cell cytoskeleton. Map and EspF are involved in mitochondrion membrane permeabilization. EspG interacts with tubulins and stimulates microtubule destabilization. LEE-encoded adhesin or intimin (Eae) is exported via the general secretory pathway to the periplasm, where it is inserted into the outer membrane. In addition to Tir, two potential host cell-carried intimin receptors, beta1 integrin (ITGB1) and nucleolin (NCL), have so far been identified. The distinguishing feature of EHEC is the elaboration of Shiga-like toxin (Stx). Stx cleaves ribosomal RNA, thereby disrupting protein synthesis and killing the intoxicated epithelial or endothelial cells.
